PpGpp biosynthesis in Nocardia tenerifensis

Class: Purine metabolism. Proteins placed by automatic annotation (unreviewed entries).

Sub-pathway: ppGpp from GTP
Step 1 of 2: GTP diphosphokinase (EC 2.7.6.5). Genes: DFR70_11634 (A0A318JS26)
  GTP + ATP = guanosine 3'-diphosphate 5'-triphosphate + AMP [RHEA:22088]
